A KEGG organism pathway
Organism: Leptosomus discolor (cuckoo roller) (Eukaryotes > Animals > Birds > other Telluraves)
The steps and any description are KEGG's general ones. This genome's genes are matched to them by orthology.

Reaction sequence 1:
1. (Gal)2 (GlcA)1 (Xyl)1 (Ser)1 => (Gal)2 (GlcA)1 (GlcNAc)1 (Xyl)1 (Ser)1. UDP-N-acetyl-D-glucosamine + G00157 <=> UDP + G00162 (R05930, EC 2.4.1.223). Catalysed by alpha-1,4-N-acetylglucosaminyltransferase EXTL2: EXTL2 (104349606); alpha-1,4-N-acetylglucosaminyltransferase EXTL3: EXTL3 (104343812).
2. (Gal)2 (GlcA)1 (GlcNAc)1 (Xyl)1 (Ser)1 => (Gal)2 (GlcA)2 (GlcNAc)1 (Xyl)1 (Ser)1. UDP-D-glucuronate + G00162 <=> UDP + G00163 (R05935, EC 2.4.1.225). Catalysed by glucuronyl/N-acetylglucosaminyl transferase EXT1: EXTL1 (104349538); glucuronyl/N-acetylglucosaminyl transferase EXT2: EXT2 (104342773).
3. (Gal)2 (GlcA)2 (GlcNAc)1 (Xyl)1 (Ser)1 => (Gal)2 (GlcA)2 (GlcNAc)2 (Xyl)1 (Ser)1. UDP-N-acetyl-D-glucosamine + G00163 <=> UDP + G00164 (R05936, EC 2.4.1.224). Catalysed by alpha-1,4-N-acetylglucosaminyltransferase EXTL3: EXTL3.

Reaction sequence 2 (genes listed for only part of it):
1. [Protein]-L-serine => (Xyl)1 (Ser)1. UDP-D-xylose + [Protein]-L-serine <=> UDP + G00154 (R05925, EC 2.4.2.26). Catalysed by protein xylosyltransferase: XYLT1 (104351839), XYLT2 (104343536).
2. (Xyl)1 (Ser)1 => (Gal)1 (Xyl)1 (Ser)1. UDP-D-galactose + G00154 <=> UDP + G00155 (R05926, EC 2.4.1.133). Catalysed by xylosylprotein 4-beta-galactosyltransferase: B4GALT7 (104341468).
3. (Gal)1 (Xyl)1 (Ser)1 => (Gal)2 (Xyl)1 (Ser)1. UDP-D-galactose + G00155 <=> UDP + G00156 (R05927, EC 2.4.1.134). Catalysed by galactosylxylosylprotein 3-beta-galactosyltransferase: B3GALT6 (104339978).
4. (Gal)2 (Xyl)1 (Ser)1 => (Gal)2 (GlcA)1 (Xyl)1 (Ser)1. Reaction R05928. No gene is listed for this step.

Further reactions:
* G00164 + UDP-D-glucuronate <=> G00165 + UDP (R10138, EC 2.4.1.225). Catalysed by glucuronyl/N-acetylglucosaminyl transferase EXT1: EXTL1; glucuronyl/N-acetylglucosaminyl transferase EXT2: EXT2.
* G00165 + UDP-N-acetyl-D-glucosamine <=> G13062 + UDP (R10139, EC 2.4.1.224). Catalysed by glucuronyl/N-acetylglucosaminyl transferase EXT1: EXTL1; glucuronyl/N-acetylglucosaminyl transferase EXT2: EXT2.

Other genes on the map:
* NDST1 (104348486): bifunctional heparan sulfate N-deacetylase/N-sulfotransferase 1 isoform X1 [K02576; EC 3.5.1.-, 2.8.2.8]
* NDST2 (104343430): bifunctional heparan sulfate N-deacetylase/N-sulfotransferase 2 [K02577; EC 3.5.1.-, 2.8.2.8]
* 104353757: bifunctional heparan sulfate N-deacetylase/N-sulfotransferase 3 [K02578; EC 3.5.1.-, 2.8.2.8]
* 104350435: bifunctional heparan sulfate N-deacetylase/N-sulfotransferase 4 [K02579; EC 3.5.1.-, 2.8.2.8]
* 104340123: D-glucuronyl C5-epimerase [K01793; EC 5.1.3.17]
* HS2ST1 (104343729): heparan sulfate 2-O-sulfotransferase 1 [K02513; EC 2.8.2.-]
* HS6ST1 (104353313): heparan-sulfate 6-O-sulfotransferase 1 [K02514; EC 2.8.2.-]
* HS6ST3 (104350782): heparan-sulfate 6-O-sulfotransferase 3 [K08103; EC 2.8.2.-]
* 104344430: heparan sulfate glucosamine 3-O-sulfotransferase 1-like [K01024; EC 2.8.2.23]
* HS3ST1 (104349800): heparan sulfate glucosamine 3-O-sulfotransferase 1 [K01024; EC 2.8.2.23]
* HS3ST2 (104344223): heparan sulfate glucosamine 3-O-sulfotransferase 2-like [K07808; EC 2.8.2.29]
* HS3ST5 (104343811): heparan sulfate glucosamine 3-O-sulfotransferase 5 [K08104; EC 2.8.2.23]

Name of this pathway: Glycosaminoglycan biosynthesis - heparan sulfate / heparin - Leptosomus discolor (cuckoo roller)
KEGG pathway ldi00534
Class: Metabolism > Glycan biosynthesis and metabolism

Heparan sulfate (HS) and heparin (Hep) are glycosaminoglycans with repeating disaccharide units that consist of alternating residues of alpha-D-glucosamine (GlcN) and uronic acid, the latter being either beta-D-glucuronic acid (GlcA) or alpha-L-iduronic acid (IdoA). In these sugar residues, sulfation modification may be performed at various positions. Structural studies show that Hep possesses a higher degree of sulfation than HS. The biosynthesis of HS/Hep occurs with the addition of the first GlcNAc residue by EXTL3 glycosyltransferase after completion of tetrasaccharide linkage region attached to serine residue of a core protein. The chain polymeraization is then catalyzed by EXT1 and EXT2 transferases. As the chain polymerizes, HS/Hep undergoes a series of modification reactions including N-deacetylation, N-sulfation, epimerization, and subsequently O-sulfation. As final products of biosynthesis, HS is present in the form of hepran sulfate proteoglycan (HSPG) whereas Hep exists as a sugar chain without a core protein. The proteoglycan families with HS, as well as CS (chondroitin sulfate), DS (dermatan sulfate), and KS (keratan sulfate), are composed of two main types depending on the subcellular locations: cell membrane and extracellular matrix. HS/Hep has been shown to bind to a variety of molecules, such as growth factors, chemokines, morphogens, and extracellular matrix components.

Modules complete in this genome:
* Glycosaminoglycan biosynthesis, heparan sulfate backbone (M00059)
